One subsystem of 293424.3 (emmamglass/bacterialvaginosis_interactions), a genome-scale metabolic model of uncultured Gardnerella sp.: 63 reactions and 57 genes.
The model file names no subsystems; reactions are grouped by the subsystem or pathway that their identifiers have in BiGG, VMH, KEGG or MetaCyc, so a group may be only a fragment of its pathway.
Identifiers like pmob:HG718_01310 are KEGG genes, often of other species, which seem to stand in for this genome's matching genes.

1. Sulfate Adenylyltransferase, EC 2.7.7.4
   PPi + APS -> Sulfate + ATP  (cytosol)
   Genes: pmob:HG718_01310 or pcay:FRD00_13355 or azt:TSH58p_03810 or rpe:RPE_1761 or abq:ABAZ39_06030

2. Adenylylsulfate Kinase, EC 2.7.1.25
   ATP + APS <-> 3-phosphoadenylylsulfate + ADP + H+  (cytosol)
   Genes: pmob:HG718_01310 or pcay:FRD00_13355 or azt:TSH58p_03810 or rpe:RPE_1761 or abq:ABAZ39_06030

3. Glutamine Ribosylpyrophosphate 5-Phosphate Amidotransferase, EC 2.4.2.14
   PRPP + H2O + L-Glutamine -> 5-Phosphoribosylamine + PPi + L-Glutamate + H+  (cytosol)
   Genes: gva:HMPREF0424_1032

4. Phosphoribosylglycinamide Synthetase, EC 6.3.4.13
   ATP + Glycine + 5-Phosphoribosylamine -> ADP + Phosphate + H+ + GAR  (cytosol)
   Genes: gva:HMPREF0424_1034 or gvg:HMPREF0421_20877

5. Phosphoribosylglycinamide Formyltransferase, EC 2.1.2.2
   10-Formyltetrahydrofolate + GAR <-> H+ + Tetrahydrofolate + N-Formyl-GAR  (cytosol)
   Genes: gva:HMPREF0424_1029

6. 10-Formyltetrahydrofolate:5'-phosphoribosyl-5-amino-4-, EC 2.1.2.3
   10-Formyltetrahydrofolate + AICAR <-> FAICAR + Tetrahydrofolate  (cytosol)
   Genes: gva:HMPREF0424_0832

7. IMP 1,2-hydrolase (decyclizing), EC 2.1.2.3, 3.5.4.10
   FAICAR -> H2O + IMP  (cytosol)
   Genes: gva:HMPREF0424_0832

8. IMP dehydrogenase, EC 1.1.1.205
   H2O + NAD + IMP <-> NADH + H+ + XMP  (cytosol)
   Genes: gva:HMPREF0424_0814 or gva:HMPREF0424_1082

9. Gmp Synthetase, EC 6.3.4.1, 6.3.5.2
   XMP + ATP + NH3 -> PPi + AMP + 3 H+ + GMP  (cytosol)
   Genes: gva:HMPREF0424_0626

10. 5'-AMP nucleotidase, EC 3.1.3.5
   H2O + GMP <-> Phosphate + Guanosine  (cytosol)
   Genes: hip:CGSHiEE_04680 or bana:BARAN1_0251

11. Guanosine ribohydrolase, EC 3.2.2.1
   Guanosine + H2O <-> Guanine + beta-D-Ribofuranose  (cytosol)
   Genes: gva:HMPREF0424_1044 or gva:HMPREF0424_0319 or gva:HMPREF0424_0577

12. Guanine Deaminase, EC 3.5.4.3
   H2O + H+ + Guanine -> NH3 + XAN  (cytosol)
   Genes: rru:Rru_A0650

13. RXN0-363, EC 3.2.2.1, 3.2.2.8
   Xanthosine + H2O <-> D-Ribose + XAN  (cytosol)
   Genes: gva:HMPREF0424_1044 or gva:HMPREF0424_0319 or gva:HMPREF0424_0577

14. Xmp:Pyrophosphate Phosphoribosyltransferase, EC 2.4.2.22, 2.4.2.8
   PRPP + XAN -> PPi + H+ + XMP  (cytosol)
   Genes: gva:HMPREF0424_1133 or gva:HMPREF0424_0364

15. GMP synthase, EC 6.3.5.2
   H2O + ATP + L-Glutamine + XMP -> PPi + AMP + L-Glutamate + 3 H+ + GMP  (cytosol)
   Genes: gva:HMPREF0424_0626

16. Guanylate Kinase, EC 2.7.4.8
   ATP + H+ + GMP <-> ADP + GDP  (cytosol)
   Genes: gva:HMPREF0424_0915

17. Xanthosine 5'-Phosphate Phosphohydrolase, EC 3.1.3.5
   H2O + XMP -> Phosphate + Xanthosine  (cytosol)
   Genes: hip:CGSHiEE_04680 or bana:BARAN1_0251

18. Diphosphate 5-Phospho-Alpha-D-Ribosyltransferase, EC 2.4.2.22, 2.4.2.7, 2.4.2.8
   PRPP + Guanine -> GMP + PPi + H+  (cytosol)
   Genes: syf:Synpcc7942_2454 or gva:HMPREF0424_1133 or gva:HMPREF0424_0834 or gva:HMPREF0424_0364

19. Inosinase, EC 3.2.2.1, 3.2.2.2
   Inosine + H2O <-> HYXN + beta-D-Ribofuranose  (cytosol)
   Genes: gva:HMPREF0424_1044 or gva:HMPREF0424_0319 or gva:HMPREF0424_0577

20. Hypoxanthine Phosphoribosyltransferase, EC 2.4.2.8
   PRPP + HYXN -> PPi + H+ + IMP  (cytosol)
   Genes: gva:HMPREF0424_1133

21. 5'-AMP nucleotidase, EC 3.1.3.5, 3.1.3.99
   H2O + IMP <-> Phosphate + Inosine  (cytosol)
   Genes: hip:CGSHiEE_04680 or bana:BARAN1_0251

22. ADENYLOSUCCINATE-SYNTHASE-RXN, EC 6.3.4.4
   GTP + L-Aspartate + IMP -> Phosphate + GDP + 2 H+ + Adenylosuccinate  (cytosol)
   Genes: gva:HMPREF0424_0115

23. 6-N-(1,2-dicarboxyethyl)AMP AMP-lyase, EC 4.3.2.2
   Adenylosuccinate <-> AMP + Fumarate  (cytosol)
   Genes: gva:HMPREF0424_0707

24. 6-N-(1,2-Dicarboxyethyl)Amp Amp-Lyase, EC 4.3.2.2
   SAICAR <-> Fumarate + AICAR  (cytosol)
   Genes: gva:HMPREF0424_0707

25. N-Ribosyladenine Ribohydrolase, EC 3.2.2.1, 3.2.2.7
   Adenosine + H2O <-> Adenine + beta-D-Ribofuranose  (cytosol)
   Genes: gva:HMPREF0424_1044 or gva:HMPREF0424_0319 or gva:HMPREF0424_0577

26. ADENPRIBOSYLTRAN-RXN, EC 2.4.2.7, 2.4.2.8
   PRPP + Adenine -> PPi + AMP + H+  (cytosol)
   Genes: syf:Synpcc7942_2454 or gva:HMPREF0424_1133 or gva:HMPREF0424_0834

27. Amp Phosphoribohydrolase, EC 3.2.2.4
   H2O + AMP <-> alpha-D-Ribose 5-phosphate + Adenine  (cytosol)
   Genes: xpo:XPG1_2741

28. Phosphoribosylformylglycinamidine Synthase, EC 6.3.5.3
   H2O + ATP + L-Glutamine + N-Formyl-GAR -> ADP + Phosphate + L-Glutamate + H+ + 5'-Phosphoribosylformylglycinamidine  (cytosol)
   Genes: gva:HMPREF0424_1031

29. Phosphoribosylformylglycinamidine Cyclo-Ligase, EC 6.3.3.1
   5'-Phosphoribosylformylglycinamidine + ATP <-> AIR + ADP + Phosphate + H+  (cytosol)
   Genes: gva:HMPREF0424_1033 or ruk:A4V00_16220

30. 5-Amino-1-(5-Phospho-D-Ribosyl)Imidazole:Carbon-Dioxide Ligase (Adp-Forming), EC 6.3.4.18
   ATP + H2CO3 + AIR -> 5-phosphoribosyl-5-carboxyaminoimidazole + ADP + Phosphate + 2 H+  (cytosol)
   Genes: gva:HMPREF0424_1039

31. Adenylate Cyclase, Nucleus, EC 4.6.1.1
   ATP -> cAMP + PPi + H+  (cytosol)
   Genes: arp:NIES39_A07050 or ter:Tery_3412 or aba:Acid345_2395 or lfs:HFV01_24045

32. Guanylate Cyclase, Nucleus, EC 4.6.1.1, 4.6.1.2
   GTP -> cGMP + PPi + H+  (cytosol)
   Genes: arp:NIES39_A07050 or ter:Tery_3412 or aba:Acid345_2395 or lfs:HFV01_24045

33. Gtp Diphosphokinase, EC 2.7.6.5
   ATP + GTP <-> Guanosine 5'-triphosphate,3'-diphosphate + AMP + 2 H+  (cytosol)
   Genes: gva:HMPREF0424_0704 or gva:HMPREF0424_1091

34. Guanosine-5'-Triphosphate,3'-Diphosphate Pyrophosphatase, EC 3.6.1.11, 3.6.1.40
   H2O + Guanosine 5'-triphosphate,3'-diphosphate -> Phosphate + H+ + Guanosine 3',5'-bis(diphosphate)  (cytosol)
   Genes: gva:HMPREF0424_0667

35. Guanosine-3',5'-bis(diphosphate) 3'-pyrophosphohydrolase, EC 3.1.7.2
   Guanosine 3',5'-bis(diphosphate) + H2O -> GDP + PPi  (cytosol)
   Genes: gva:HMPREF0424_0704

36. 1-(5'-Phosphoribosyl)-5-Amino-4-Imidazolecarboxamide:Pyrophosphate Phosphoribosyltransferase, EC 2.4.2.7
   5-Amino-4-imidazolecarboxyamide + PRPP -> AICAR + PPi + H+  (cytosol)
   Genes: syf:Synpcc7942_2454 or gva:HMPREF0424_0834

37. GTP:pyruvate 2-O-phosphotransferase, EC 2.7.1.40
   GDP + Phosphoenolpyruvate + H+ <-> Pyruvate + GTP  (cytosol)
   Genes: gva:HMPREF0424_0607

38. dATP:pyruvate O2-phosphotransferase, EC 2.7.1.40
   dGDP + Phosphoenolpyruvate + H+ <-> dGTP + Pyruvate  (cytosol)
   Genes: gva:HMPREF0424_0607

39. dATP:pyruvate 2-O-phosphotransferase, EC 2.7.1.40
   dADP + Phosphoenolpyruvate + H+ <-> dATP + Pyruvate  (cytosol)
   Genes: gva:HMPREF0424_0607

40. 2'-Deoxyguanosine 5'-triphosphate diphosphohydrolase, EC 3.6.1.-, 3.6.1.19
   H2O + dGTP -> dGMP + PPi + 2 H+  (cytosol)
   Genes: cst:CLOST_0588 or gva:HMPREF0424_0340

41. 2'-Deoxyguanosine 5'-monophosphate phosphohydrolase, EC 3.1.3.5
   H2O + dGMP -> Deoxyguanosine + Phosphate  (cytosol)
   Genes: hip:CGSHiEE_04680 or bana:BARAN1_0251

42. dGTP triphosphohydrolase, EC 3.1.5.1
   H2O + dGTP <-> Triphosphate + Deoxyguanosine + H+  (cytosol)
   Genes: gva:HMPREF0424_1051

43. Dgmp Phosphotransferase, EC 2.7.4.12, 2.7.4.8
   ATP + H+ + dGMP <-> ADP + dGDP  (cytosol)
   Genes: gva:HMPREF0424_0915

44. 2'-Deoxyguanosine 5'-diphosphate:oxidized-thioredoxin, EC 1.17.4.1
   GDP + trdrd <-> H2O + dGDP + trdox  (cytosol)
   Genes: gva:HMPREF0424_0177 or gva:HMPREF0424_0176 or jpo:G7058_09485 or kcr:Kcr_0134

45. 2'-Deoxyadenosine 5'-diphosphate:oxidized-thioredoxin, EC 1.17.4.1
   ADP + trdrd <-> H2O + dADP + trdox  (cytosol)
   Genes: gva:HMPREF0424_0177 or gva:HMPREF0424_0176 or jpo:G7058_09485 or kcr:Kcr_0134

46. Atp:Damp Phosphotransferase, EC 2.7.4.11, 2.7.4.3
   ATP + H+ + dAMP <-> ADP + dADP  (cytosol)
   Genes: gva:HMPREF0424_0272

47. APS:ATP adenylyltransferase, EC 2.7.7.53
   ATP + APS -> AppppA + Sulfate + H+  (cytosol)
   Genes: marm:YQ22_15820

48. P1,P4-Bis(5'-Adenosyl)-Tetraphosphate Adenylohydrolase, EC 3.6.1.17, 3.6.1.61
   H2O + AppppA <-> ATP + AMP + H+  (cytosol)
   Genes: pas:Pars_2202

49. ADP:ATP adenylyltransferase, EC 2.7.7.53
   ATP + ADP -> Phosphate + H+ + AppppA  (cytosol)
   Genes: marm:YQ22_15820

50. 2'-Deoxyinosine-5'-triphosphate pyrophosphohydrolase, EC 3.6.1.-, 3.6.1.19
   dITP + H2O -> dIMP + PPi + 2 H+  (cytosol)
   Genes: cst:CLOST_0588 or gva:HMPREF0424_0340

51. GTP diphosphohydrolase (diphosphate-forming), EC 3.6.1.19, 3.6.1.8
   H2O + GTP -> PPi + 2 H+ + GMP  (cytosol)
   Genes: cst:CLOST_0588 or gva:HMPREF0424_0340

52. Inosine 5'-triphosphate pyrophosphohydrolase, EC 3.6.1.-, 3.6.1.19, 3.6.1.8
   ITP + H2O -> IMP + PPi + 2 H+  (cytosol)
   Genes: cst:CLOST_0588 or gva:HMPREF0424_0340

53. Allantoinase, EC 3.5.2.5
   (S)-(+)-allantoin + H2O -> Allantoate + H+  (cytosol)
   Genes: gva:HMPREF0424_0775

54. Allantoate deiminase, EC 3.5.3.9
   H2O + 2 H+ + Allantoate <-> Ureidoglycine + CO2 + NH3  (cytosol)
   Genes: gva:HMPREF0424_0773

55. 5-carboxyamino-1-(5-phospho-D-ribosyl)imidazole carboxymutase, EC 5.4.99.18
   5'-Phosphoribosyl-4-carboxy-5-aminoimidazole -> 5-phosphoribosyl-5-carboxyaminoimidazole + H+  (cytosol)
   Genes: gva:HMPREF0424_1038

56. Phosphoribosylaminoimidazole-Succinocarboxamide Synthetase, EC 6.3.2.6
   ATP + L-Aspartate + 5'-Phosphoribosyl-4-carboxy-5-aminoimidazole -> SAICAR + ADP + Phosphate + 2 H+  (cytosol)
   Genes: gva:HMPREF0424_1030

57. P1,P4-Bis(5'-nucleosyl)-tetraphosphate nucleotidohydrolase, EC 3.6.1.17
   XppppX + H2O -> H+ + XMP + XTP  (cytosol)
   Genes: pas:Pars_2202

58. XTP pyrophosphohydrolase, EC 3.6.1.-, 3.6.1.19, 3.6.1.66
   XTP + H2O -> PPi + 2 H+ + XMP  (cytosol)
   Genes: cst:CLOST_0588 or gva:HMPREF0424_0340

59. Bis(5'-Nucleosyl)-Tetraphosphatase (Asymmetrical), EC 3.6.1.17
   GppppG + H2O -> GTP + H+ + GMP  (cytosol)
   Genes: pas:Pars_2202

60. 5'-Nucleotidase, EC 3.1.3.5
   H2O + AMP -> Phosphate + Adenosine  (cytosol)
   Genes: hip:CGSHiEE_04680 or bana:BARAN1_0251

61. 2'-Deoxyadenosine 5'-monophosphate phosphohydrolase, EC 3.1.3.5
   dAMP + H2O -> Deoxyadenosine + Phosphate  (cytosol)
   Genes: hip:CGSHiEE_04680 or bana:BARAN1_0251

62. Adenylokinase, EC 2.7.4.3
   ATP + AMP + H+ <-> 2 ADP  (cytosol)
   Genes: gva:HMPREF0424_0272

63. 3.6.4.9-RXN, EC 3.6.1.15, 3.6.1.3, 3.6.1.5
   H2O + ATP -> ADP + Phosphate + H+  (cytosol)
   Genes: opr:Ocepr_0567 or mbur:EQU24_09900 or cmq:B840_02390 or cki:Calkr_2296

Genes: pmob:HG718_01310, pcay:FRD00_13355, azt:TSH58p_03810, rpe:RPE_1761, abq:ABAZ39_06030, gva:HMPREF0424_1044, gva:HMPREF0424_0319, gva:HMPREF0424_0577, gva:HMPREF0424_1032, arp:NIES39_A07050, ter:Tery_3412, aba:Acid345_2395, lfs:HFV01_24045, rru:Rru_A0650, gva:HMPREF0424_1033, ruk:A4V00_16220, gva:HMPREF0424_0704, gva:HMPREF0424_1091, syf:Synpcc7942_2454, gva:HMPREF0424_1133, gva:HMPREF0424_0834, gva:HMPREF0424_0364, gva:HMPREF0424_0626, gva:HMPREF0424_0607, gva:HMPREF0424_1029, marm:YQ22_15820, cst:CLOST_0588, gva:HMPREF0424_0340, gva:HMPREF0424_0814, gva:HMPREF0424_1082, gva:HMPREF0424_0775, gva:HMPREF0424_1031, gva:HMPREF0424_1038, gva:HMPREF0424_1030, pas:Pars_2202, gva:HMPREF0424_1034, gvg:HMPREF0421_20877, hip:CGSHiEE_04680, bana:BARAN1_0251, gva:HMPREF0424_1051, gva:HMPREF0424_0177, gva:HMPREF0424_0176, jpo:G7058_09485, kcr:Kcr_0134, gva:HMPREF0424_0707, gva:HMPREF0424_0272, opr:Ocepr_0567, mbur:EQU24_09900, cmq:B840_02390, cki:Calkr_2296, gva:HMPREF0424_0773, gva:HMPREF0424_0915, gva:HMPREF0424_1039, gva:HMPREF0424_0832, gva:HMPREF0424_0115, gva:HMPREF0424_0667, xpo:XPG1_2741

Subsystem: Purine metabolism